Pathway: Pyruvate metabolism - Maribellus comscasis
KEGG pathway mcos00620
Organism: Maribellus comscasis (Prokaryotes > Bacteria > Bacteroidota > Maribellus)
Derived from the reference map by orthology, which does not show that the pathway is active here.
Class: Metabolism > Carbohydrate metabolism

Pyruvate oxidation, pyruvate => acetyl-CoA (module M00307, complete in this genome):
1) Pyruvate + Thiamin diphosphate => 2-(alpha-Hydroxyethyl)thiamine diphosphate. Pyruvate + Thiamin diphosphate <=> 2-(alpha-Hydroxyethyl)thiamine diphosphate + CO2 (R00014, EC 1.2.4.1). Catalysed by pyruvate dehydrogenase E1 component: aceE (GM418_04515).
2) 2-(alpha-Hydroxyethyl)thiamine diphosphate + Enzyme N6-(lipoyl)lysine <=> [Dihydrolipoyllysine-residue acetyltransferase] S-acetyldihydrolipoyllysine + Thiamin diphosphate (R03270, EC 1.2.4.1). Catalysed by pyruvate dehydrogenase E1 component: aceE.
3) [Dihydrolipoyllysine-residue acetyltransferase] S-acetyldihydrolipoyllysine <=> Acetyl-CoA + Enzyme N6-(dihydrolipoyl)lysine. Acetyl-CoA + Enzyme N6-(dihydrolipoyl)lysine <=> CoA + [Dihydrolipoyllysine-residue acetyltransferase] S-acetyldihydrolipoyllysine (R02569, EC 2.3.1.12). Catalysed by pyruvate dehydrogenase E2 component (dihydrolipoyllysine-residue acetyltransferase): GM418_04520, GM418_16795.
* Alternative to steps 1-3: Pyruvate => Acetyl-CoA. Pyruvate + CoA + NAD+ <=> Acetyl-CoA + CO2 + NADH + H+ (R00209, EC 1.2.1.104). Catalysed by pyruvate dehydrogenase E1 component: aceE; dihydrolipoyl dehydrogenase: lpdA (GM418_04525), lpdA (GM418_16285); pyruvate dehydrogenase E2 component (dihydrolipoyllysine-residue acetyltransferase): GM418_04520, GM418_16795. Alternatively: 2 Reduced ferredoxin + Acetyl-CoA + CO2 + 2 H+ <=> 2 Oxidized ferredoxin + Pyruvate + CoA (R01196, EC 1.2.7.1, 1.2.7.11). Catalysed by 2-oxoglutarate/2-oxoacid ferredoxin oxidoreductase subunit alpha: vorB (GM418_28350), GM418_18050; 2-oxoglutarate/2-oxoacid ferredoxin oxidoreductase subunit beta: GM418_28345, GM418_18055; pyruvate-ferredoxin/flavodoxin oxidoreductase: nifJ (GM418_02800). Alternatively: Pyruvate + CoA + Oxidized flavodoxin <=> Acetyl-CoA + CO2 + Reduced flavodoxin (R10866, EC 1.2.8.1). Catalysed by pyruvate-ferredoxin/flavodoxin oxidoreductase: nifJ.
4) Enzyme N6-(dihydrolipoyl)lysine <=> Enzyme N6-(lipoyl)lysine. Enzyme N6-(dihydrolipoyl)lysine + NAD+ <=> Enzyme N6-(lipoyl)lysine + NADH + H+ (R07618, EC 1.8.1.4). Catalysed by dihydrolipoyl dehydrogenase: lpdA.

CAM (Crassulacean acid metabolism), dark (module M00168, complete in this genome):
1) Phosphoenolpyruvate + CO2 => Oxaloacetate. Orthophosphate + Oxaloacetate <=> H2O + Phosphoenolpyruvate + CO2 (R00345, EC 4.1.1.31). Catalysed by phosphoenolpyruvate carboxylase: GM418_01715.
2) Oxaloacetate <=> (S)-Malate. (S)-Malate + NAD+ <=> Oxaloacetate + NADH + H+ (R00342, EC 1.1.1.37). Catalysed by malate dehydrogenase: mdh (GM418_09295).

CAM (Crassulacean acid metabolism), light (module M00169, complete in this genome):
1) (S)-Malate <=> Pyruvate + CO2. (S)-Malate + NADP+ <=> Pyruvate + CO2 + NADPH + H+ (R00216, EC 1.1.1.40). Catalysed by malate dehydrogenase (oxaloacetate-decarboxylating)(NADP+): GM418_17575.
2) Pyruvate <=> Phosphoenolpyruvate. ATP + Pyruvate + Orthophosphate <=> AMP + Phosphoenolpyruvate + Diphosphate (R00206, EC 2.7.9.1). Catalysed by pyruvate, orthophosphate dikinase: GM418_04085.

Further reactions:
* Phosphoenolpyruvate => Pyruvate. ATP + Pyruvate <=> ADP + Phosphoenolpyruvate (R00200, EC 2.7.1.40). Catalysed by pyruvate kinase: GM418_10345, pyk (GM418_21815).
* Acetyl phosphate => Acetate. Acetyl phosphate + H2O <=> Acetate + Orthophosphate (R00317, EC 3.6.1.7). Catalysed by acylphosphatase: GM418_16920.
* Acetate <=> Acetyl-CoA. ATP + Acetate + CoA <=> ADP + Acetyl-CoA + Orthophosphate (R00229, EC 6.2.1.13). Catalysed by acetate---CoA ligase (ADP-forming): GM418_28415.
* Acetate <=> Acetyl adenylate. ATP + Acetate <=> Diphosphate + Acetyl adenylate (R00316, EC 6.2.1.1). Catalysed by acetyl-CoA synthetase: GM418_24625, acs (GM418_02700).
* Acetyl adenylate <=> Acetyl-CoA. Acetyl adenylate + CoA <=> AMP + Acetyl-CoA (R00236, EC 6.2.1.1). Catalysed by acetyl-CoA synthetase: GM418_24625, acs.
* Acetyl-CoA => (R)-2-Hydroxybutane-1,2,4-tricarboxylate. Acetyl-CoA + H2O + 2-Oxoglutarate <=> (R)-2-Hydroxybutane-1,2,4-tricarboxylate + CoA (R00271, EC 2.3.3.14). Catalysed by homocitrate synthase NifV: GM418_15715.
* Pyruvate => Oxaloacetate. ATP + Pyruvate + HCO3- <=> ADP + Orthophosphate + Oxaloacetate (R00344, EC 6.4.1.1). Catalysed by pyruvate carboxylase subunit B: GM418_21775.
* Acetyl-CoA => Malonyl-CoA. ATP + Acetyl-CoA + HCO3- <=> ADP + Orthophosphate + Malonyl-CoA (R00742, EC 6.4.1.2). Catalysed by acetyl-CoA carboxylase, biotin carboxylase subunit: accC (GM418_31330).
* Acetyl-CoA => alpha-Isopropylmalate. alpha-Isopropylmalate + CoA <=> Acetyl-CoA + 3-Methyl-2-oxobutanoic acid + H2O (R01213, EC 2.3.3.13). Catalysed by 2-isopropylmalate synthase: GM418_27785.
* Oxaloacetate <=> Phosphoenolpyruvate. ATP + Oxaloacetate <=> ADP + Phosphoenolpyruvate + CO2 (R00341, EC 4.1.1.49). Catalysed by phosphoenolpyruvate carboxykinase (ATP): pckA (GM418_21830).
* Phosphoenolpyruvate => Pyruvate. Nucleoside triphosphate + Pyruvate <=> NDP + Phosphoenolpyruvate (R02320, EC 2.7.1.40). Catalysed by pyruvate kinase: GM418_10345, pyk.
* Oxaloacetate <=> Phosphoenolpyruvate. Diphosphate + Oxaloacetate <=> Orthophosphate + Phosphoenolpyruvate + CO2 (R00346, EC 4.1.1.38). Catalysed by phosphoenolpyruvate carboxykinase (diphosphate): GM418_24260.
* Oxaloacetate => Pyruvate. Oxaloacetate + 2 Sodium cation <=> Pyruvate + CO2 + 2 Sodium cation (R12212, EC 7.2.4.2). Catalysed by oxaloacetate decarboxylase (Na+ extruding) subunit gamma: GM418_21770; carboxybiotin decarboxylase: GM418_28165, GM418_21780.
* (S)-Malate <=> Fumarate. (S)-Malate <=> Fumarate + H2O (R01082, EC 4.2.1.2). Catalysed by fumarate hydratase, class I: GM418_26520; fumarate hydratase, class II: fumC (GM418_28515).
* Acetaldehyde <=> Acetate. Acetaldehyde + NAD+ + H2O <=> Acetate + NADH + H+ (R00710, EC 1.2.1.3). Catalysed by aldehyde dehydrogenase (NAD+): GM418_12005.
* Ethanol <=> Acetaldehyde. Ethanol + NAD+ <=> Acetaldehyde + NADH + H+ (R00754, EC 1.1.1.1). Catalysed by alcohol dehydrogenase: GM418_26530; alcohol dehydrogenase, propanol-preferring: GM418_28170.
* (R)-S-Lactoylglutathione => (R)-Lactate. (R)-S-Lactoylglutathione + H2O <=> Glutathione + (R)-Lactate (R01736, EC 3.1.2.6). Catalysed by hydroxyacylglutathione hydrolase: GM418_16090.
* Methylglyoxal <=> (S)-Lactaldehyde. (S)-Lactaldehyde + NADP+ <=> Methylglyoxal + NADPH + H+ (R02260, EC 1.1.1.283). Catalysed by methylglyoxal/glyoxal reductase: GM418_09735, GM418_14750.
* (R)-S-Lactoylglutathione <=> Methylglyoxal. (R)-S-Lactoylglutathione <=> Glutathione + Methylglyoxal (R02530, EC 4.4.1.5). Catalysed by lactoylglutathione lyase: GM418_04720, GM418_08115.

Modules complete in this genome:
* CAM (Crassulacean acid metabolism), dark (M00168)
* Pyruvate oxidation, pyruvate => acetyl-CoA (M00307)
* CAM (Crassulacean acid metabolism), light (M00169)
